Pathway: Carbapenem biosynthesis - Carnobacterium maltaromaticum
KEGG pathway cml00332
Organism: Carnobacterium maltaromaticum (Prokaryotes > Bacteria > Bacilli > Carnobacterium)
Projected from a reference pathway through KEGG orthologs, so not all of it need apply to this organism.
Class: Metabolism > Biosynthesis of other secondary metabolites

Reactions
* L-Glutamate => L-Glutamyl 5-phosphate. ATP + L-Glutamate <=> ADP + L-Glutamyl 5-phosphate (R00239, EC 2.7.2.11). Catalysed by glutamate 5-kinase: proB (BN424_2989).
* L-Glutamyl 5-phosphate => L-Glutamate 5-semialdehyde. L-Glutamate 5-semialdehyde + Orthophosphate + NADP+ <=> L-Glutamyl 5-phosphate + NADPH + H+ (R03313, EC 1.2.1.41). Catalysed by glutamate-5-semialdehyde dehydrogenase: proA (BN424_2990).
